Organism: Triticum aestivum
Source: MapMan bin assignment (PLAZA 5.0)

Aminodeoxychorismate synthase (4):
LOC100049050, LOC123054636, LOC123148670, LOC123164873

Aminodeoxychorismate lyase (6):
- LOC123060845 (D-amino-acid transaminase, chloroplastic)
- LOC123069428 (D-amino-acid transaminase, chloroplastic)
- LOC123077932 (D-amino-acid transaminase, chloroplastic)
- LOC123127210 (D-amino-acid transaminase, chloroplastic)
- LOC123136809 (D-amino-acid transaminase, chloroplastic)
- LOC123144294 (D-amino-acid transaminase, chloroplastic)

MapMan bin: Coenzyme metabolism > tetrahydrofolate metabolism > p-aminobenzoate biosynthesis
Identifier: 7.5.1
Parent bin: Coenzyme metabolism > tetrahydrofolate metabolism
Child terms with annotated genes: Coenzyme metabolism > tetrahydrofolate metabolism > p-aminobenzoate biosynthesis > aminodeoxychorismate synthase (4); Coenzyme metabolism > tetrahydrofolate metabolism > p-aminobenzoate biosynthesis > aminodeoxychorismate lyase (6)
